Pathway: Carbon fixation pathways in prokaryotes - Flavobacterium kingsejongi
KEGG pathway fki00720
Organism: Flavobacterium kingsejongi (Prokaryotes > Bacteria > Bacteroidota > Flavobacterium)
Projected from a reference pathway through KEGG orthologs, so not all of it need apply to this organism.
Class: Metabolism > Energy metabolism

Carbon fixation is an important pathway for autotrophs living in various environments. Plants and cyanobacteria fix CO2 as organic compounds using solar energy mainly by the reductive pentose phosphate cycle (also called Calvin cycle, Calvin-Benson cycle, or Calvin-Benson-Bassham cycle). There are, at least, five additional carbon fixation pathways known to exist in autotrophic bacteria and archaea, which differ in reducing compounds, energy source, and oxygen sensitivity of enzymes. (i) The reductive citric acid cycle (Arnon-Buchanan cycle) is found in microaerophiles and anaerobes, such as green sulfur bacteria. In one complete turn of this cycle, four molecules of CO2 are fixed by the enzymes that are sensitive to oxygen, resulting in the production of one molecule of oxaloacetate, which is itself an intermediate of the cycle. (ii) The reductive acetyl-CoA pathway (Wood-Ljungdahl pathway) is found in strictly anaerobic bacteria and archaea (Proteobacteria, Planctomycetes, Spirochaetes, and Euryarchaeota), some of which are methane-forming. A bifunctional enzyme, carbon monoxide dehydrogenase/acetyl-CoA synthase, catalyzes the reactions from CO2 to CO and from CO2 to a methyl group, and then to generate acetyl-CoA. (iii) The 3-hydroxypropionate bicycle is found in some green non-sulphur bacteria of the family Chloroflexaceae. In one complete turn of this bicycle, three molecules of bicarbonate are converted into one molecule of pyruvate. In addition, this bicycle provides the secondary benefit of useful intermediates for biosynthesis: acetyl-CoA, glyoxylate, and succinyl-CoA. (iv) The hydroxypropionate-hydroxybutyrate cycle is found in aerobic Crenarchaeota, Acidianus, Metallosphaera, and Sulfolobales. Some of the intermediates and the carboxylation reactions are the same as in the 3-hydroxypropionate bicycle. One complete turn of this cycle generates two molecules of acetyl-CoA, one of which is reutilized in the the cycle and the other is removed for cell material biosynthesis. (v) The dicarboxylate-hydroxybutyrate cycle was named after its intermediates: succinate (a kind of dicarboxylate) and hydroxybutyrate. This cycle has been found only in Ignicoccus hospitals, a strictly anaerobic hyperthermophilic archaea. Recent genome study suggests that this cycle may exist in Desulfurococcales (to which Ignicoccus belongs) and Thermoproteales (a taxon close to the origin of archaea). The first half of the cycle, from acetyl-CoA to succinate-CoA, corresponds to the reductive citric acid cycle and the latter half of the cycle, from succinate-CoA to two molecules of acetyl-CoA, corresponds to the hydroxypropionate-hydroxybutyrate cycle.

Reductive citrate cycle (Arnon-Buchanan cycle) (module M00173, partly present):
1. Acetyl-CoA => Pyruvate. Reaction R01196 or R10866. No gene is listed for this step.
2. Pyruvate => Phosphoenolpyruvate. Reaction R00199 or R00206. No gene is listed for this step.
3. Phosphoenolpyruvate => Oxaloacetate. Orthophosphate + Oxaloacetate <=> H2O + Phosphoenolpyruvate + CO2 (R00345, EC 4.1.1.31). Catalysed by phosphoenolpyruvate carboxylase: FK004_17820.
4. Oxaloacetate => (S)-Malate. (S)-Malate + NAD+ <=> Oxaloacetate + NADH + H+ (R00342, EC 1.1.1.37). Catalysed by malate dehydrogenase: FK004_17115.
5. (S)-Malate <=> Fumarate. (S)-Malate <=> Fumarate + H2O (R01082, EC 4.2.1.2). Catalysed by fumarate hydratase, class II: FK004_13755.
6. Fumarate <=> Succinate. Quinone + Succinate <=> Hydroquinone + Fumarate (R02164, EC 1.3.5.1). Catalysed by succinate dehydrogenase flavoprotein subunit: sdhA (FK004_03325), sdhA (FK004_09835); succinate dehydrogenase iron-sulfur subunit: FK004_03320, FK004_09830; succinate dehydrogenase cytochrome b subunit: FK004_03330, FK004_09840.
7. Succinate => Succinyl-CoA. ATP + Succinate + CoA <=> ADP + Orthophosphate + Succinyl-CoA (R00405, EC 6.2.1.5). Catalysed by succinyl-CoA synthetase alpha subunit: FK004_13545; succinyl-CoA synthetase beta subunit: FK004_10720.
8. Succinyl-CoA => 2-Oxoglutarate. Reaction R01197. No gene is listed for this step.
9. 2-Oxoglutarate => Isocitrate. Isocitrate + NADP+ <=> 2-Oxoglutarate + CO2 + NADPH + H+ (R00267, EC 1.1.1.42). Catalysed by isocitrate dehydrogenase: FK004_10760.
10. Isocitrate => cis-Aconitate. Isocitrate <=> cis-Aconitate + H2O (R01900, EC 4.2.1.3). Catalysed by aconitate hydratase: FK004_00060, FK004_15495.
11. cis-Aconitate => Citrate. Citrate <=> cis-Aconitate + H2O (R01325, EC 4.2.1.3). Catalysed by aconitate hydratase: FK004_00060, FK004_15495.
12. Citrate => (3S)-Citryl-CoA. Reaction R01322. No gene is listed for this step.
13. (3S)-Citryl-CoA => Oxaloacetate + Acetyl-CoA. Reaction R00354. No gene is listed for this step.

Further reactions:
Acetyl-CoA => Malonyl-CoA. ATP + Acetyl-CoA + HCO3- <=> ADP + Orthophosphate + Malonyl-CoA (R00742, EC 6.4.1.2). Catalysed by acetyl-CoA carboxylase, biotin carboxylase subunit: FK004_02750; acetyl-CoA carboxylase carboxyl transferase subunit alpha: FK004_18575; acetyl-CoA carboxylase carboxyl transferase subunit beta: FK004_07765; acetyl-CoA carboxylase biotin carboxyl carrier protein: FK004_02755.
(S)-Methylmalonyl-CoA => (R)-Methylmalonyl-CoA. (R)-Methylmalonyl-CoA <=> (S)-Methylmalonyl-CoA (R02765, EC 5.1.99.1). Catalysed by methylmalonyl-CoA/ethylmalonyl-CoA epimerase: FK004_03050.
(R)-Methylmalonyl-CoA <=> Succinyl-CoA (R00833, EC 5.4.99.2). Catalysed by methylmalonyl-CoA mutase: FK004_09810, FK004_09815.
Acetoacetyl-CoA => Acetyl-CoA. 2 Acetyl-CoA <=> CoA + Acetoacetyl-CoA (R00238, EC 2.3.1.9). Catalysed by acetyl-CoA C-acetyltransferase: FK004_15055.
10-Formyltetrahydrofolate => 5,10-Methenyltetrahydrofolate. 5,10-Methenyltetrahydrofolate + H2O <=> 10-Formyltetrahydrofolate + H+ (R01655, EC 3.5.4.9). Catalysed by methylenetetrahydrofolate dehydrogenase (NADP+) / methenyltetrahydrofolate cyclohydrolase: FK004_09495.
5,10-Methenyltetrahydrofolate => 5,10-Methylenetetrahydrofolate. 5,10-Methylenetetrahydrofolate + NADP+ <=> 5,10-Methenyltetrahydrofolate + NADPH (R01220, EC 1.5.1.5). Catalysed by methylenetetrahydrofolate dehydrogenase (NADP+) / methenyltetrahydrofolate cyclohydrolase: FK004_09495.
5,10-Methylenetetrahydrofolate => 5-Methyltetrahydrofolate. 5-Methyltetrahydrofolate + NAD+ <=> 5,10-Methylenetetrahydrofolate + NADH + H+ (R07168, EC 1.5.1.54). Catalysed by methylenetetrahydrofolate reductase (NADH): FK004_07905.
Acetate => Acetyl-CoA. ATP + Acetate + CoA <=> AMP + Diphosphate + Acetyl-CoA (R00235, EC 6.2.1.1). Catalysed by acetyl-CoA synthetase: FK004_14735.
